UMP biosynthesis via de novo pathway in Coniophora puteana RWD-64-598 SS2

Class: Pyrimidine metabolism. Proteins placed by automatic annotation (unreviewed entries).

Sub-pathway: (S)-dihydroorotate from bicarbonate
Step 2 of 3: aspartate carbamoyltransferase (EC 2.1.3.2); carbamoyl-phosphate synthase (glutamine-hydrolyzing) (EC 6.3.5.5); carbamoyl-phosphate synthase (ammonia) (EC 6.3.4.16); glutaminase (EC 3.5.1.2). Genes: CONPUDRAFT_109182 (A0A5M3MF48)
  carbamoyl phosphate + L-aspartate = N-carbamoyl-L-aspartate + phosphate + H(+) [RHEA:20013]
  hydrogencarbonate + L-glutamine + 2 ATP + H2O = carbamoyl phosphate + L-glutamate + 2 ADP + phosphate + 2 H(+) [RHEA:18633]
  hydrogencarbonate + NH4(+) + 2 ATP = carbamoyl phosphate + 2 ADP + phosphate + 2 H(+) [RHEA:18029]
  L-glutamine + H2O = L-glutamate + NH4(+) [RHEA:15889]

Sub-pathway: orotate from (S)-dihydroorotate (quinone route)
Step 1 of 1: dihydroorotate dehydrogenase (quinone) (EC 1.3.5.2). Genes: CONPUDRAFT_138438 (A0A5M3MJS2)
  (S)-dihydroorotate + a quinone = orotate + a quinol [RHEA:30187]

Sub-pathway: UMP from orotate
Step 2 of 2: orotidine-5'-phosphate decarboxylase (EC 4.1.1.23). Genes: CONPUDRAFT_89543 (A0A5M3MTL6)
  orotidine 5'-phosphate + H(+) = UMP + CO2 [RHEA:11596]

Not placed at a step:
Other members. Genes: CONPUDRAFT_85836 (R7SF15), CONPUDRAFT_139600 (A0A5M3MBZ6)
